Organism: Lupinus albus
Source: MapMan bin assignment (PLAZA 5.0)

Genes assigned to this bin (4):
Lalb_Chr05g0216741, Lalb_Chr06g0167061, Lalb_Chr09g0326301, Lalb_Chr16g0382161

MapMan bin: Protein biosynthesis > ribosome biogenesis > small ribosomal subunit (SSU) > SSU proteome > component RPS27a
Identifier: 17.1.3.1.29
Parent bin: Protein biosynthesis > ribosome biogenesis > small ribosomal subunit (SSU) > SSU proteome
